L-valine biosynthesis in Salipaludibacillus aurantiacus

Class: Amino-acid biosynthesis. Proteins placed by automatic annotation (unreviewed entries).

Sub-pathway: L-valine from pyruvate
Step 1 of 4: acetolactate synthase (EC 2.2.1.6). Genes: SAMN05518684_103313 (A0A1H9RT37), SAMN05518684_103314 (A0A1H9RUE5)
  2 pyruvate + H(+) = (2S)-2-acetolactate + CO2 [RHEA:25249]
Step 2 of 4: ketol-acid reductoisomerase (NADP(+)) (EC 1.1.1.86); ketol-acid reductoisomerase [NAD(P)(+)] (EC 1.1.1.383). Genes: ilvC (SAMN05518684_103315, A0A1H9RV11)
  (2R)-2,3-dihydroxy-3-methylbutanoate + NADP(+) = (2S)-2-acetolactate + NADPH + H(+) [RHEA:22068]
  (2R,3R)-2,3-dihydroxy-3-methylpentanoate + NADP(+) = (S)-2-ethyl-2-hydroxy-3-oxobutanoate + NADPH + H(+) [RHEA:13493]
Step 3 of 4: dihydroxy-acid dehydratase (EC 4.2.1.9). Genes: ilvD (SAMN05518684_12012, A0A1H9WUL1)
  (2R)-2,3-dihydroxy-3-methylbutanoate = 3-methyl-2-oxobutanoate + H2O [RHEA:24809]
  (2R,3R)-2,3-dihydroxy-3-methylpentanoate = (S)-3-methyl-2-oxopentanoate + H2O [RHEA:27694]
Step 4 of 4: branched-chain-amino-acid transaminase (EC 2.6.1.42). Genes: ilvE (SAMN05518684_103312, A0A1H9RSA2)
  L-isoleucine + 2-oxoglutarate = (S)-3-methyl-2-oxopentanoate + L-glutamate [RHEA:24801]
  L-valine + 2-oxoglutarate = 3-methyl-2-oxobutanoate + L-glutamate [RHEA:24813]
  L-leucine + 2-oxoglutarate = 4-methyl-2-oxopentanoate + L-glutamate [RHEA:18321]
Step 4 of 4: branched-chain-amino-acid transaminase (EC 2.6.1.42). Genes: SAMN05518684_11262 (A0A1H9VTB8)
  L-valine + 2-oxoglutarate = 3-methyl-2-oxobutanoate + L-glutamate [RHEA:24813]
  L-isoleucine + 2-oxoglutarate = (S)-3-methyl-2-oxopentanoate + L-glutamate [RHEA:24801]
  L-leucine + 2-oxoglutarate = 4-methyl-2-oxopentanoate + L-glutamate [RHEA:18321]
